Molybdopterin biosynthesis in Actinomadura macrotermitis

Class: Cofactor biosynthesis. Proteins placed by automatic annotation (unreviewed entries).

Member: molybdopterin molybdotransferase (EC 2.10.1.1). Genes: moaE2 (ACRB68_21600, A0A7K0BSE9)
  adenylyl-molybdopterin + molybdate = Mo-molybdopterin + AMP + H(+) [RHEA:35047]
Member: GTP 3',8-cyclase (EC 4.1.99.22). Genes: moaA2 (ACRB68_67230, A0A7K0C763)
  GTP + AH2 + S-adenosyl-L-methionine = (8S)-3',8-cyclo-7,8-dihydroguanosine 5'-triphosphate + 5'-deoxyadenosine + L-methionine + A + H(+) [RHEA:49576]
Member: cyclic pyranopterin monophosphate synthase (EC 4.6.1.17). Genes: moaC2 (ACRB68_21590, A0A7K0BSF7)
  (8S)-3',8-cyclo-7,8-dihydroguanosine 5'-triphosphate = cyclic pyranopterin phosphate + diphosphate [RHEA:49580]
